Phaseic acid biosynthesis

Organism: Capsicum annuum
Source: Plant Reactome R-CAN-1119609; GO: phaseic acid biosynthetic process (GO:0010379)

Inferred computationally, by protein orthology, from the curated rice pathway; names of forms and residue numbers follow that pathway's proteins.

Parent pathway: Secondary metabolism

Steps:

Reaction 1: (+)-abscisic acid 8'-hydroxylase
Equation: ABA + NADPH + H+ + O2 → 8'-hydroxyabscisate + NADP+ + H2O
Takes place in: cytosol
Catalyst: Homologues of cytochrome P450 (LOC_OS02G47470.1), (+)-abscisic acid 8'-hydroxylase activity (EC 1.14.14.137)
Where:
  ABA = (+)-abscisate
  Homologues of cytochrome P450 (LOC_OS02G47470.1) = any of LOC107850059, LOC107870293

Participating genes (2): LOC107850059, LOC107870293